MapMan bin: Protein modification > phosphorylation > TKL protein kinase superfamily > LRR-XIII protein kinase families
Species: Setaria viridis
Database: MapMan bin assignment (PLAZA 5.0)
Identifier: 18.4.1.13
Parent bin: Protein modification > phosphorylation > TKL protein kinase superfamily
Child terms with annotated genes: Protein modification > phosphorylation > TKL protein kinase superfamily > LRR-XIII protein kinase families > protein kinase (LRR-XIIIa) (3); Protein modification > phosphorylation > TKL protein kinase superfamily > LRR-XIII protein kinase families > protein kinase (LRR-XIIIb) (3)

Protein modification > phosphorylation > TKL protein kinase superfamily > LRR-XIII protein kinase families > protein kinase (LRR-XIIIa) (3):
- LOC117850948 (LRR receptor-like serine/threonine-protein kinase FEI 1)
- LOC117838755 (LRR receptor-like serine/threonine-protein kinase FEI 1)
- LOC117854763 (receptor-like serine/threonine-protein kinase At1g78530)

Protein modification > phosphorylation > TKL protein kinase superfamily > LRR-XIII protein kinase families > protein kinase (LRR-XIIIb) (3):
LOC117852849 LOC117853028 LOC117840131
